Organism: Triticum aestivum
Source: MapMan bin assignment (PLAZA 5.0)

Genes assigned to this bin (3):
- TraesCS3B03G0090200
- LOC123076894 (protein MAO HUZI 4, chloroplastic)
- LOC123059958 (protein MAO HUZI 4, chloroplastic)

MapMan bin: Phytohormone action > abscisic acid > biosynthesis > neoxanthin synthase (ABA4)
Identifier: 11.1.1.2
Parent bin: Phytohormone action > abscisic acid > biosynthesis
